Organism: Kineococcus rhizosphaerae. Proteins placed by automatic annotation (unreviewed entries).

Sub-pathway: (S)-dihydroorotate from bicarbonate
Step 1 of 3: carbamoyl-phosphate synthase (glutamine-hydrolyzing) (EC 6.3.5.5); glutaminase (EC 3.5.1.2). Genes: carA (CLV37_101172, A0A2T0R9X0)
  hydrogencarbonate + L-glutamine + 2 ATP + H2O = carbamoyl phosphate + L-glutamate + 2 ADP + phosphate + 2 H(+) [RHEA:18633]
  L-glutamine + H2O = L-glutamate + NH4(+) [RHEA:15889]
Step 1 of 3: carbamoyl-phosphate synthase (glutamine-hydrolyzing) (EC 6.3.5.5); carbamoyl-phosphate synthase (ammonia) (EC 6.3.4.16). Genes: carB (CLV37_101173, A0A2T0R9Y0)
  hydrogencarbonate + L-glutamine + 2 ATP + H2O = carbamoyl phosphate + L-glutamate + 2 ADP + phosphate + 2 H(+) [RHEA:18633]
  hydrogencarbonate + NH4(+) + 2 ATP = carbamoyl phosphate + 2 ADP + phosphate + 2 H(+) [RHEA:18029]
Step 2 of 3: aspartate carbamoyltransferase (EC 2.1.3.2). Genes: pyrB (CLV37_101169, A0A2T0R9T6)
  carbamoyl phosphate + L-aspartate = N-carbamoyl-L-aspartate + phosphate + H(+) [RHEA:20013]
Step 3 of 3: dihydroorotase (EC 3.5.2.3). Genes: pyrC (CLV37_101170, A0A2T0R9T3)
  (S)-dihydroorotate + H2O = N-carbamoyl-L-aspartate + H(+) [RHEA:24296]

Sub-pathway: orotate from (S)-dihydroorotate (quinone route)
Step 1 of 1: dihydroorotate dehydrogenase (quinone) (EC 1.3.5.2). Genes: pyrD (CLV37_102421, A0A2T0R8I7)
  (S)-dihydroorotate + a quinone = orotate + a quinol [RHEA:30187]

Sub-pathway: UMP from orotate
Step 1 of 2: orotate phosphoribosyltransferase (EC 2.4.2.10). Genes: pyrE (CLV37_103250, A0A2T0R6M7)
  orotidine 5'-phosphate + diphosphate = orotate + 5-phospho-alpha-D-ribose 1-diphosphate [RHEA:10380]
Step 2 of 2: orotidine-5'-phosphate decarboxylase (EC 4.1.1.23). Genes: pyrF (CLV37_101174, A0A2T0R9T7)
  orotidine 5'-phosphate + H(+) = UMP + CO2 [RHEA:11596]

Pathway: UMP biosynthesis via de novo pathway (pyrimidine metabolism) in Kineococcus rhizosphaerae.
